Aliivibrio_finisterrensis_MAG_01_testmultiplegenomes (TheMEMOLab/SalmonMicrobialGenomeAtlas_SMGA): Valine, leucine, and isoleucine metabolism
Organism: Aliivibrio finisterrensis
15 reactions and 13 genes.

- (R)-2,3-Dihydroxy-3-methylpentanoate + NADP+ ⇌ (R)-3-Hydroxy-3-methyl-2-oxopentanoate + H+ + NADPH in the cytosol. (R)-2,3-Dihydroxy-3-methylpentanoate:NADP+ oxidoreductase, encoded by Aliivibrio_finisterrensis_MAG_01__testmultiplegenomes.RAST.CDS.1533.
- 3-hydroxy-2-methylpropanoate + NAD+ → 2-methyl-3-oxopropanoate + H+ + NADH in the cytosol. 3 hydroxyisobutyrate dehydrogenase, encoded by Aliivibrio_finisterrensis_MAG_01__testmultiplegenomes.RAST.CDS.248 or Aliivibrio_finisterrensis_MAG_01__testmultiplegenomes.RAST.CDS.783.
- D-erythro-3-Methylmalate + NAD+ → 2-Oxobutanoate + CO2 + NADH in the cytosol. (2R,3S)-3-methylmalate:NAD+ oxidoreductase, encoded by Aliivibrio_finisterrensis_MAG_01__testmultiplegenomes.RAST.CDS.1285.
- 2-Oxobutanoate + Hydroxy ethyl Thiamin diphosphate ⇌ (S)-2-Aceto-2-hydroxybutanoate + Thiamine diphosphate in the cytosol. (S)-2-Aceto-2-hydroxybutanoate pyruvate-lyase (carboxylating), encoded by Aliivibrio_finisterrensis_MAG_01__testmultiplegenomes.RAST.CDS.1368 and Aliivibrio_finisterrensis_MAG_01__testmultiplegenomes.RAST.CDS.1367.
- H+ + Pyruvate + Thiamine diphosphate → CO2 + Hydroxy ethyl Thiamin diphosphate in the cytosol. pyruvatethiamin diphosphate acetaldehydetransferase, encoded by (Aliivibrio_finisterrensis_MAG_01__testmultiplegenomes.RAST.CDS.1367 and Aliivibrio_finisterrensis_MAG_01__testmultiplegenomes.RAST.CDS.1368) or Aliivibrio_finisterrensis_MAG_01__testmultiplegenomes.RAST.CDS.1220.
- S-Acetyldihydrolipoamide + Thiamine diphosphate → Hydroxy ethyl Thiamin diphosphate + lipoamide in the cytosol. Lipoamide synthase, encoded by Aliivibrio_finisterrensis_MAG_01__testmultiplegenomes.RAST.CDS.1220.
- 3-Carboxy-2-hydroxy-4-methylpentanoate + NAD+ ⇌ 3-Carboxy-4-methyl-2-oxopentanoate + H+ + NADH in the cytosol. 3-isopropylmalate dehydrogenase (EC 1.1.1.85), encoded by Aliivibrio_finisterrensis_MAG_01__testmultiplegenomes.RAST.CDS.1285.
- 3-Carboxy-4-methyl-2-oxopentanoate + H+ → 4-methyl-2-oxopentanoate + CO2 in the cytosol. 2-Oxo-4-methyl-3-carboxypentanoate decarboxylation (EC 1.1.1.85), no gene assigned.
- 3-Carboxy-2-hydroxy-4-methylpentanoate ⇌ 2-Isopropylmaleate + H2O in the cytosol. 3-isopropylmalate dehydratase (EC 4.2.1.33), encoded by Aliivibrio_finisterrensis_MAG_01__testmultiplegenomes.RAST.CDS.1283 or (Aliivibrio_finisterrensis_MAG_01__testmultiplegenomes.RAST.CDS.1283 and Aliivibrio_finisterrensis_MAG_01__testmultiplegenomes.RAST.CDS.1284) or Aliivibrio_finisterrensis_MAG_01__testmultiplegenomes.RAST.CDS.1284.
- 2-Isopropylmaleate + H2O ⇌ 3-Carboxy-3-hydroxy-4-methylpentanoate in the cytosol. 2-isopropylmalate hydratase (EC 4.2.1.33), encoded by Aliivibrio_finisterrensis_MAG_01__testmultiplegenomes.RAST.CDS.1283 or (Aliivibrio_finisterrensis_MAG_01__testmultiplegenomes.RAST.CDS.1284 and Aliivibrio_finisterrensis_MAG_01__testmultiplegenomes.RAST.CDS.1283) or Aliivibrio_finisterrensis_MAG_01__testmultiplegenomes.RAST.CDS.1284.
- 3-Carboxy-3-hydroxy-4-methylpentanoate + CoA + H+ ⇌ 3-methyl-2-oxobutanoate + Acetyl-CoA + H2O in the cytosol. 3-methyl-2-oxobutanoate synthase, encoded by Aliivibrio_finisterrensis_MAG_01__testmultiplegenomes.RAST.CDS.1286.
- Pyruvate + L-valine ⇌ 3-methyl-2-oxobutanoate + L-alanine in the cytosol. Valine-pyruvate aminotransferase, reversible (EC 2.6.1.66), encoded by Aliivibrio_finisterrensis_MAG_01__testmultiplegenomes.RAST.CDS.236.
- (R)-2,3-Dihydroxy-3-methylbutanoate + NADP+ ⇌ (S)-2-Acetolactate + H+ + NADPH in the cytosol. ketol-acid reductoisomerase (2,3-dihydroxy-3-methylbutanoate) (EC 1.1.1.383, 1.1.1.86), encoded by Aliivibrio_finisterrensis_MAG_01__testmultiplegenomes.RAST.CDS.1533.
- (R)-2,3-Dihydroxy-3-methylbutanoate + NADP+ ⇌ 2-Oxo-3-hydroxyisovalerate + H+ + NADPH in the cytosol. ketol-acid reductoisomerase (2,3-dihydroxy-3-methylbutanoate), encoded by Aliivibrio_finisterrensis_MAG_01__testmultiplegenomes.RAST.CDS.1533.
- 2-methylacetoacetyl-CoA(4-) + CoA → Acetyl-CoA + Propanoyl-CoA in the cytosol. 2-Methylacetyl-CoA thiolase (EC 2.3.1.16, 2.3.1.9), encoded by Aliivibrio_finisterrensis_MAG_01__testmultiplegenomes.RAST.CDS.247 or Aliivibrio_finisterrensis_MAG_01__testmultiplegenomes.RAST.CDS.782.